Galactose metabolism - Levilactobacillus acidifarinae DSM 19394
KEGG pathway lacd00052
Organism: Levilactobacillus acidifarinae DSM 19394
Derived from the reference map by orthology, which does not show that the pathway is active here.
Only part of this genome's gene assignments is listed here.
Class: Metabolism > Carbohydrate metabolism

[Reactions]
UDP-alpha-D-galactose <=> UDP-glucose. UDP-glucose <=> UDP-alpha-D-galactose (R00291, EC 5.1.3.2). Catalysed by UDP-glucose 4-epimerase: galE (JCM15949_21020).

[Modules complete in this genome]
UDP-Galf biosynthesis, UDP-Glc => UDP-Galf (M01004)
